Pathway: Bacterial chemotaxis - Xenorhabdus stockiae
KEGG pathway xsk02030
Organism: Xenorhabdus stockiae (Prokaryotes > Bacteria > Enterobacteria > Xenorhabdus)
Projected from a reference pathway through KEGG orthologs, so not all of it need apply to this organism.
Only part of this genome's gene assignments is listed here.
Class: Cellular Processes > Cell motility

Chemotaxis is the process by which cells sense chemical gradients in their environment and then move towards more favorable conditions. In chemotaxis, events at the receptors control autophosphorylation of the CheA histidine kinase, and the phosphohistidine is the substrate for the response regulator CheY, which catalyzes the transfer of the phosphoryl group to a conserved aspartate. The resulting CheY-P can interact with the switch mechanism in the motor. This interaction causes a change in behavior, such as in direction or speed of rotation of flagella.

## Interactions and regulation (reference wiring, genes placed by orthology)
- cheA activates AB0856_001486 [cheB] by phosphorylation.
- AB0856_001486 [cheB] activates and inhibits AB0856_001483 [tsr]/AB0856_001484 [tap] by demethylation.
- AB0856_001483 [tsr]/AB0856_001484 [tap] activates cheA.
- cheR activates and inhibits AB0856_001483 [tsr]/AB0856_001484 [tap] by methylation.
- fliM acts indirectly on motA.
- Maltose activates malE.
- Serine activates AB0856_001483 [tsr].
- AB0856_001483 [tsr] activates cheA.
- AB0856_001484 [tap] activates cheA.

## Genes
- cheR (AB0856_001485): chemotaxis protein methyltransferase CheR [K00575; EC 2.1.1.80]
- fliM (AB0856_001506): flagellar motor switch protein FliM [K02416]
- motA (AB0856_001479): chemotaxis protein MotA [K02556]
- cheA (AB0856_001481): two-component system, chemotaxis family, sensor kinase CheA [K03407; EC 2.7.13.3]
- AB0856_001486: chemotaxis response regulator protein-glutamate methylesterase [K03412; EC 3.1.1.61, 3.5.1.44]
- cheZ (AB0856_001488): chemotaxis protein CheZ [K03414]
- AB0856_001483: methyl-accepting chemotaxis protein [K05874]
- AB0856_001484: methyl-accepting chemotaxis protein [K05877]
- malE (AB0856_000372): maltose/maltodextrin transport system substrate-binding protein [K10108]
